Organism: Actinobacillus lignieresii. Proteins placed by automatic annotation (unreviewed entries).

Sub-pathway: ADP-L-glycero-beta-D-manno-heptose from D-glycero-beta-D-manno-heptose 7-phosphate
Step 1 of 4: D-glycero-beta-D-manno-heptose-7-phosphate kinase (EC 2.7.1.167); D-glycero-beta-D-manno-heptose 1-phosphate adenylyltransferase (EC 2.7.7.70). Genes: waaE (NCTC4191_00954, A0A380TVU9)
  D-glycero-beta-D-manno-heptose 7-phosphate + ATP = D-glycero-beta-D-manno-heptose 1,7-bisphosphate + ADP + H(+) [RHEA:27473]
  D-glycero-beta-D-manno-heptose 1-phosphate + ATP + H(+) = ADP-D-glycero-beta-D-manno-heptose + diphosphate [RHEA:27465]
Step 4 of 4: ADP-glyceromanno-heptose 6-epimerase (EC 5.1.3.20). Genes: rfaD (NCTC4191_01894, A0A380U4K8)
  ADP-D-glycero-beta-D-manno-heptose = ADP-L-glycero-beta-D-manno-heptose [RHEA:17577]

Pathway: ADP-L-glycero-beta-D-manno-heptose biosynthesis (nucleotide-sugar biosynthesis) in Actinobacillus lignieresii.
